methylglyoxal degradation VIII

Organism: Solanum melongena
Source: EggplantCyc enzyme list, placed on PMN pathways by enzyme name (computationally predicted pathway/genome database)

Reactions in order:
1. methylglyoxal + glutathione => (R)-S-lactoylglutathione (EC 4.4.1.5; GLYOXI-RXN)
   enzyme: glyoxalase I, encoded by SME2.5_14763.1_G00001.1, SME2.5_26715.1_G00001.1, SME2.5_00172.1_G00019.1, SME2.5_03590.1_G00005.1, SME2.5_03959.1_G00004.1, SME2.5_04733.1_G00001.1, SME2.5_05212.1_G00002.1, SME2.5_05529.1_G00005.1, SME2.5_01524.1_G00009.1
2. (R)-S-lactoylglutathione + H2O => H+ + glutathione + (R)-lactate (EC 3.1.2.6; GLYOXII-RXN)
   enzyme: Hydroxyacylglutathione hydrolase, encoded by SME2.5_03062.1_G00001.1, SME2.5_00987.1_G00013.1, SME2.5_00987.1_G00014.1
3. (R)-lactate + 2 oxidized c-type cytochrome => pyruvate + 2 reduced c-type cytochrome + 2 H+ (EC 1.1.2.4; D-LACTATE-DEHYDROGENASE-CYTOCHROME-RXN)
   enzyme: lactate dehydrogenase, encoded by SME2.5_02147.1_G00002.1, SME2.5_03070.1_G00005.1, SME2.5_03070.1_G00007.1, SME2.5_01242.1_G00003.1

Genes (16): SME2.5_14763.1_G00001.1, SME2.5_26715.1_G00001.1, SME2.5_00172.1_G00019.1, SME2.5_03590.1_G00005.1, SME2.5_03959.1_G00004.1, SME2.5_04733.1_G00001.1, SME2.5_05212.1_G00002.1, SME2.5_05529.1_G00005.1, SME2.5_01524.1_G00009.1, SME2.5_03062.1_G00001.1, SME2.5_00987.1_G00013.1, SME2.5_00987.1_G00014.1, SME2.5_02147.1_G00002.1, SME2.5_03070.1_G00005.1, SME2.5_03070.1_G00007.1, SME2.5_01242.1_G00003.1

Identifier: PWY-5386-1
Synonyms: glyoxalase pathway; methylglyoxal catabolism
Pathway class: Aldehyde Degradation; Methylglyoxal Detoxification
Evidence in the reference record: computational, experimental
References: PMID 8824231, 9261170

Summary (from the reference record of this pathway):
Methylglyoxal is toxic compound that is formed as a by-product of glycolysis from triose phosphates through the action of triose-phosphate isomerase. One route by which methylglyoxal can be catabolized is a glyoxalase system in which methylglyoxal is condensed with glutathione to give S-D-lactoylglutathione by the action of glyoxalase I (GLO1) [PMID 8824231], and the glutathione thiolester is then hydrolyzed to lactic acid and glutathione by glyoxalase II (GLO2 and GLO4) [PMID 9261170]. The GLO2 gene is expressed on both glucose and glycerol and the active Glo2p protein is localized in the cytoplasm. The GLO4 gene is only active on glycerol and the active Glo4p is localized in the mitochondrial matrix [PMID 9261170]. Deletion of either GLO1 or GLO2 and GLO4 results in increased sensitivity to exogenous methylglyoxal [PMID 8824231][PMID 9261170].
